Organism: Mus musculus (translated from human by orthology)

Regulation collected from pathway and interaction resources:
Hpgds (Hematopoietic prostaglandin D synthase) activates [this gene product] [HPMR, Wang; PMID 12895599]
Ptgs2 (Prostaglandin G/H synthase 2) activates [this gene product] [CellTalkDB, EMBRACE, Fantom5, HPMR, Ramilowski2015, Wang, connectomeDB2020, iTALK; PMID 11208866]
Ar (Androgen receptor) regulates transcription of [this gene product] [HTRIdb; PMID 20610535]
Tbx21 (T-box transcription factor TBX21) represses transcription of [this gene product] [TRRUST, DoRothEA confidence D; PMID 14500650]

Target: Ptgdr2
Identifier: Q9Z2J6
Protein name: Prostaglandin D2 receptor 2